A KEGG organism pathway
Organism: Amycolatopsis methanolica (Prokaryotes > Bacteria > Actinomycetota > Amycolatopsis)
Genes are placed on KEGG's reference pathway by orthology. The organism may not use every step.

[Reactions]
* Dolichyl phosphate D-mannose + [Protein]-L-serine <=> Dolichyl phosphate + G13027 (R07620, EC 2.4.1.109). Catalysed by dolichyl-phosphate-mannose-protein mannosyltransferase: AMETH_6002.

Name of this pathway: Other types of O-glycan biosynthesis - Amycolatopsis methanolica
KEGG pathway amq00514
Class: Metabolism > Glycan biosynthesis and metabolism
